Organism: Pseudozobellia thermophila. Proteins placed by automatic annotation (unreviewed entries).

Member: glycine hydroxymethyltransferase (EC 2.1.2.1). Genes: glyA (SAMN04488513_102323, A0A1M6F7K4)
  (6R)-5,10-methylene-5,6,7,8-tetrahydrofolate + glycine + H2O = (6S)-5,6,7,8-tetrahydrofolate + L-serine [RHEA:15481]
Member: methylenetetrahydrofolate reductase (NADH) (EC 1.5.1.54); methylenetetrahydrofolate reductase [NAD(P)H] (EC 1.5.1.20). Genes: SAMN04488513_10535 (A0A1M6JHX3)
  (6S)-5-methyl-5,6,7,8-tetrahydrofolate + NAD(+) = (6R)-5,10-methylene-5,6,7,8-tetrahydrofolate + NADH + H(+) [RHEA:19821]
Member: methylenetetrahydrofolate dehydrogenase (NADP(+)) (EC 1.5.1.5); methenyltetrahydrofolate cyclohydrolase (EC 3.5.4.9). Genes: folD (SAMN04488513_10973, A0A1M6MAU9)
  (6R)-5,10-methylene-5,6,7,8-tetrahydrofolate + NADP(+) = (6R)-5,10-methenyltetrahydrofolate + NADPH [RHEA:22812]
  (6R)-5,10-methenyltetrahydrofolate + H2O = (6R)-10-formyltetrahydrofolate + H(+) [RHEA:23700]

Pathway: tetrahydrofolate interconversion (one-carbon metabolism) in Pseudozobellia thermophila.
